Steroid degradation - Tenacibaculum jejuense
KEGG pathway tje00984
Organism: Tenacibaculum jejuense (Prokaryotes > Bacteria > Bacteroidota > Tenacibaculum)
Projected from a reference pathway through KEGG orthologs, so not all of it need apply to this organism.
Class: Metabolism > Xenobiotics biodegradation and metabolism

[Reactions]
  Cholesterol => Cholest-4-en-3-one. Cholesterol + Oxygen <=> Cholest-4-en-3-one + Hydrogen peroxide (R01459, EC 1.1.3.6). Catalysed by cholesterol oxidase: choD (TJEJU_0790).
  3-[(3aS,4S,5R,7aS)-5-Hydroxy-7a-methyl-1-oxooctahydro-1H-inden-4-yl]-3-oxopropanoyl-CoA => Acetyl-CoA + (3aS,4S,5R,7aS)-5-Hydroxy-7a-methyl-1-oxooctahydro-1H-indene-4-carboxyl-CoA. 3-[(3aS,4S,5R,7aS)-5-Hydroxy-7a-methyl-1-oxooctahydro-1H-inden-4-yl]-3-oxopropanoyl-CoA + CoA <=> (3aS,4S,5R,7aS)-5-Hydroxy-7a-methyl-1-oxooctahydro-1H-indene-4-carboxyl-CoA + Acetyl-CoA (R13479, EC 2.3.1.16). Catalysed by acetyl-CoA acyltransferase: fadA (TJEJU_1197).
  9-Carboxy-6-methyl-3,7-dioxononanoyl-CoA => Acetyl-CoA + 7-Carboxy-4-methyl-5-oxoheptanoyl-CoA. 9-Carboxy-6-methyl-3,7-dioxononanoyl-CoA + CoA <=> 7-Carboxy-4-methyl-5-oxoheptanoyl-CoA + Acetyl-CoA (R13483, EC 2.3.1.16). Catalysed by acetyl-CoA acyltransferase: fadA.
  3,24-Dioxocholest-4-en-26-oyl-CoA => Propanoyl-CoA + 3-Oxochol-4-en-24-oyl-CoA. 3,24-Dioxocholest-4-en-26-oyl-CoA + CoA <=> 3-Oxochol-4-en-24-oyl-CoA + Propanoyl-CoA (R13467, EC 2.3.1.16). Catalysed by acetyl-CoA acyltransferase: fadA.
  3,22-Dioxochol-4-en-24-oyl-CoA => Acetyl-CoA + 3-Oxopregnene-20-carboxyl-CoA. 3,22-Dioxochol-4-en-24-oyl-CoA + CoA <=> 3-Oxopregnene-20-carboxyl-CoA + Acetyl-CoA (R13471, EC 2.3.1.16). Catalysed by acetyl-CoA acyltransferase: fadA.
